L-proline biosynthesis in Paludibacter jiangxiensis

Class: Amino-acid biosynthesis. Proteins placed by automatic annotation (unreviewed entries).

Sub-pathway: L-glutamate 5-semialdehyde from L-glutamate
Step 1 of 2: glutamate 5-kinase (EC 2.7.2.11). Genes: proB (PJIAN_1775, A0A170YYI9)
  L-glutamate + ATP = L-glutamyl 5-phosphate + ADP [RHEA:14877]
Step 2 of 2: glutamate-5-semialdehyde dehydrogenase (EC 1.2.1.41). Genes: proA (PJIAN_1343, A0A170YF75)
  L-glutamate 5-semialdehyde + phosphate + NADP(+) = L-glutamyl 5-phosphate + NADPH + H(+) [RHEA:19541]

Sub-pathway: L-proline from L-glutamate 5-semialdehyde
Step 1 of 1: pyrroline-5-carboxylate reductase (EC 1.5.1.2). Genes: proC (PJIAN_1909, A0A161LIP5)
  L-proline + NAD(+) = (S)-1-pyrroline-5-carboxylate + NADH + 2 H(+) [RHEA:14105]
  L-proline + NADP(+) = (S)-1-pyrroline-5-carboxylate + NADPH + 2 H(+) [RHEA:14109]

Not placed at a step:
Other members. Genes: PJIAN_1255 (A0A161LCQ5)
